Proline biosynthesis in Candidatus Bandiella numerosa

Genome GCF_029981845.1 (Alphaproteobacteria); 1 of 4 orthologous groups present.

- OCDMu, Ornithine cyclodeaminase (COG2423; EC 4.3.1.12): N3Z17_RS07115 (WP_282472747.1, 332 aa)
Not found in this genome: ProB (COG0263), ProA (COG0014), ProC (COG0345)
